Target: Fgf4
Organism: Mus musculus (translated from human by orthology)
Evidence: text mining, prediction, high-throughput screens or automatic expansion of pathway diagrams; not curated as such by hand
Identifier: P11403
Protein name: Fibroblast growth factor 4

Text-mined or predicted regulation:
1. Gata3 (Trans-acting T-cell-specific transcription factor GATA-3) induces transcription of Fgf4 [ExTRI; PMID 20726774]
2. Mybl2 (Myb-related protein B) induces transcription of Fgf4 [ExTRI, GEREDB; PMID 11733503]
3. Myf5 (Myogenic factor 5) induces transcription of Fgf4 [ExTRI; PMID 10985858]
4. Myod1 (Myoblast determination protein 1) induces transcription of Fgf4 [ExTRI; PMID 10985858]
5. Nfya (Nuclear transcription factor Y subunit alpha) induces transcription of Fgf4 [GEREDB; PMID 9322240]
6. Nr6a1 (Nuclear receptor subfamily 6 group A member 1) induces transcription of Fgf4 [ExTRI; PMID 16166633]
7. Patz1 (POZ (BTB) and AT hook-containing zinc finger 1) induces transcription of Fgf4 [GEREDB; PMID 10669750]
8. Sox17 induces transcription of Fgf4 [ExTRI; PMID 7590241]
9. Sp1 induces transcription of Fgf4 [ExTRI; PMID 15803454]
10. Sp3 (Transcription factor Sp3) induces transcription of Fgf4 [ExTRI; PMID 15803454]
11. Zfp42 induces transcription of Fgf4 [ExTRI; PMID 22378194]
12. Znf143 (Zinc finger protein 143) induces transcription of Fgf4 [ExTRI; PMID 22378194]
13. Transcription factors without a cited paper, each regulates transcription of Fgf4: Egr1, Stat1 [PAZAR, DoRothEA confidence D]; Mbd2, Prdm14 [ReMap, DoRothEA confidence D]